# Folate transport and metabolism - Deinococcus psychrotolerans
KEGG pathway dph04981
Organism: Deinococcus psychrotolerans (Prokaryotes > Bacteria > Deinococcota > Deinococcus)
Genes are placed on KEGG's reference pathway by orthology. The organism may not use every step.
Class: Organismal Systems > Digestive system

[Genes]
- EHF33_06610: methionine synthase [K00548; EC 2.1.1.13]
- EHF33_04955: serine hydroxymethyltransferase [K00600; EC 2.1.2.1]
- EHF33_12680: 5-formyltetrahydrofolate cyclo-ligase [K01934; EC 6.3.3.2]
